Pathway: Galactose metabolism - Pyrenophora tritici-repentis
KEGG pathway ptrr00052
Organism: Pyrenophora tritici-repentis (Eukaryotes > Fungi > Ascomycetes > Dothideomycetes)
Projected from a reference pathway through KEGG orthologs, so not all of it need apply to this organism.
Class: Metabolism > Carbohydrate metabolism

Galactose degradation, Leloir pathway, galactose => alpha-D-glucose-1P (module M00632, complete in this genome)
1) D-Galactose <=> alpha-D-Galactose (R10619, EC 5.1.3.3). Catalysed by aldose 1-epimerase: PtrM4_018910 (6339537), PtrM4_048670 (6344650), PtrM4_148530 (6346665).
2) alpha-D-Galactose => alpha-D-Galactose 1-phosphate. ATP + alpha-D-Galactose <=> ADP + alpha-D-Galactose 1-phosphate (R01092, EC 2.7.1.6). Catalysed by galactokinase: PtrM4_146050 (6346901).
3) alpha-D-Galactose 1-phosphate + UDP-glucose <=> UDP-alpha-D-galactose + D-Glucose 1-phosphate. UDP-glucose + alpha-D-Galactose 1-phosphate <=> D-Glucose 1-phosphate + UDP-alpha-D-galactose (R00955, EC 2.7.7.12). Catalysed by UDPglucose--hexose-1-phosphate uridylyltransferase: PtrM4_072080 (6349513).
4) UDP-alpha-D-galactose <=> UDP-glucose. UDP-glucose <=> UDP-alpha-D-galactose (R00291, EC 5.1.3.2). Catalysed by UDP-glucose 4-epimerase: PtrM4_116730 (6342979), PtrM4_034310 (6347246).

Further reactions
* UDP-alpha-D-galactose <=> UDP-alpha-D-galactofuranose (R00505, EC 5.4.99.9). Catalysed by UDP-galactopyranose mutase: PtrM4_001340 (6349755).
* D-Galactonate => 2-Dehydro-3-deoxy-D-galactonate. D-Galactonate <=> 2-Dehydro-3-deoxy-D-galactonate + H2O (R03033, EC 4.2.1.6). Catalysed by galactonate dehydratase: PtrM4_002110 (6349820).
* D-Tagatose 6-phosphate <=> D-Tagatose 1,6-bisphosphate. D-Tagatose 6-phosphate + ATP <=> D-Tagatose 1,6-bisphosphate + ADP (R03236, EC 2.7.1.11). Catalysed by 6-phosphofructokinase 1: PtrM4_151250 (6346426).
* D-Tagatose 6-phosphate <=> D-Tagatose 1,6-bisphosphate. CTP + D-Tagatose 6-phosphate <=> CDP + D-Tagatose 1,6-bisphosphate (R03237, EC 2.7.1.11). Catalysed by 6-phosphofructokinase 1: PtrM4_151250.
* D-Tagatose 6-phosphate <=> D-Tagatose 1,6-bisphosphate. UTP + D-Tagatose 6-phosphate <=> UDP + D-Tagatose 1,6-bisphosphate (R03238, EC 2.7.1.11). Catalysed by 6-phosphofructokinase 1: PtrM4_151250.
* D-Tagatose 6-phosphate <=> D-Tagatose 1,6-bisphosphate. ITP + D-Tagatose 6-phosphate <=> IDP + D-Tagatose 1,6-bisphosphate (R03239, EC 2.7.1.11). Catalysed by 6-phosphofructokinase 1: PtrM4_151250.
* D-Galactose => D-Galactonate. D-Galactose + Oxygen + H2O <=> D-Galactonate + Hydrogen peroxide (R01098, EC 1.1.3.9). Catalysed by galactose oxidase: PtrM4_132120 (90957520).
* Lactose => alpha-D-Glucose + D-Galactose. Lactose + H2O <=> alpha-D-Glucose + D-Galactose (R01678, EC 3.2.1.23). Catalysed by beta-galactosidase: PtrM4_065560 (6341191), PtrM4_050250 (6344785), PtrM4_038390 (6345784).
* alpha-D-Glucose <=> alpha-D-Glucose 6-phosphate. ATP + alpha-D-Glucose <=> ADP + alpha-D-Glucose 6-phosphate (R01786, EC 2.7.1.1). Catalysed by hexokinase: PtrM4_110660 (6343656), PtrM4_047360 (6344528), PtrM4_151150 (6346435), PtrM4_001450 (6349764).
* Galactan => D-Galactose. Galactan + H2O <=> D-Galactose + Galactan (R01105, EC 3.2.1.23). Catalysed by beta-galactosidase: PtrM4_065560, PtrM4_050250, PtrM4_038390.
* alpha-D-Galactosyl-(1->3)-1D-myo-inositol <=> D-Galactose + myo-Inositol. alpha-D-Galactosyl-(1->3)-1D-myo-inositol + H2O <=> myo-Inositol + D-Galactose (R01194, EC 3.2.1.22). Catalysed by alpha-galactosidase: PtrM4_005560 (6338500), PtrM4_094610 (6342084), PtrM4_053440 (6345053), PtrM4_127360 (6347795), PtrM4_073140 (6349402).
* Raffinose => Sucrose. Raffinose + H2O <=> D-Galactose + Sucrose (R01103, EC 3.2.1.22). Catalysed by alpha-galactosidase: PtrM4_005560, PtrM4_094610, PtrM4_053440, PtrM4_127360, PtrM4_073140.
* Sucrose => D-Glucose + D-Fructose. Sucrose + H2O <=> D-Fructose + D-Glucose (R00801, EC 3.2.1.10, 3.2.1.20, 3.2.1.26). Catalysed by oligo-1,6-glucosidase: PtrM4_031530 (6346985); alpha-glucosidase: PtrM4_058810 (6340555), PtrM4_115940 (6342911), PtrM4_106710 (6344015), PtrM4_034130 (6347226); beta-fructofuranosidase: PtrM4_122660 (6343459), PtrM4_048370 (6344622), PtrM4_132170 (6349237).
* Raffinose => Melibiose. Raffinose + H2O <=> Melibiose + D-Fructose (R02410, EC 3.2.1.26). Catalysed by beta-fructofuranosidase: PtrM4_122660, PtrM4_048370, PtrM4_132170.
* Melibiose => D-Galactose + D-Glucose. Melibiose + H2O <=> D-Galactose + D-Glucose (R01101, EC 3.2.1.22). Catalysed by alpha-galactosidase: PtrM4_005560, PtrM4_094610, PtrM4_053440, PtrM4_127360, PtrM4_073140.
* Stachyose => D-Galactose + Raffinose. Stachyose + H2O <=> Raffinose + D-Galactose (R03634, EC 3.2.1.22). Catalysed by alpha-galactosidase: PtrM4_005560, PtrM4_094610, PtrM4_053440, PtrM4_127360, PtrM4_073140.
* Stachyose => D-Gal alpha 1->6D-Gal alpha 1->6D-Glucose. Stachyose + H2O <=> D-Gal alpha 1->6D-Gal alpha 1->6D-Glucose + D-Fructose (R03635, EC 3.2.1.26). Catalysed by beta-fructofuranosidase: PtrM4_122660, PtrM4_048370, PtrM4_132170.
* D-Gal alpha 1->6D-Gal alpha 1->6D-Glucose => Melibiose + D-Galactose. D-Gal alpha 1->6D-Gal alpha 1->6D-Glucose + H2O <=> D-Galactose + Melibiose (R05549, EC 3.2.1.22). Catalysed by alpha-galactosidase: PtrM4_005560, PtrM4_094610, PtrM4_053440, PtrM4_127360, PtrM4_073140.
* D-Glucose 1-phosphate <=> UDP-glucose. UTP + D-Glucose 1-phosphate <=> Diphosphate + UDP-glucose (R00289, EC 2.7.7.9). Catalysed by UTP--glucose-1-phosphate uridylyltransferase: PtrM4_082380 (6348426).
* D-Glucose 1-phosphate <=> alpha-D-Glucose 6-phosphate (R00959, EC 5.4.2.2). Catalysed by phosphoglucomutase: PtrM4_023830 (6339178), PtrM4_146590 (6346852).
* 3-beta-D-Galactosyl-sn-glycerol <=> Glycerol + D-Galactose. 3-beta-D-Galactosyl-sn-glycerol + H2O <=> D-Galactose + Glycerol (R01104, EC 3.2.1.22). Catalysed by alpha-galactosidase: PtrM4_005560, PtrM4_094610, PtrM4_053440, PtrM4_127360, PtrM4_073140.
* Epimelibiose <=> D-Mannose + D-Galactose. Epimelibiose + H2O <=> D-Mannose + D-Galactose (R01329, EC 3.2.1.22). Catalysed by alpha-galactosidase: PtrM4_005560, PtrM4_094610, PtrM4_053440, PtrM4_127360, PtrM4_073140.
* Melibiitol <=> D-Sorbitol + D-Galactose. Melibiitol + H2O <=> D-Sorbitol + D-Galactose (R02926, EC 3.2.1.22). Catalysed by alpha-galactosidase: PtrM4_005560, PtrM4_094610, PtrM4_053440, PtrM4_127360, PtrM4_073140.

Modules complete in this genome
* Galactose degradation, Leloir pathway, galactose => alpha-D-glucose-1P (M00632)
* UDP-Gal biosynthesis, Gal => UDP-Gal (M00554)
* UDP-Galf biosynthesis, UDP-Glc => UDP-Galf (M01004)
